# Mannose type O-glycan biosynthesis - Lipotes vexillifer (Yangtze River dolphin)
KEGG pathway lve00515
Organism: Lipotes vexillifer (Yangtze River dolphin) (Eukaryotes > Animals > Mammals > Artiodactyla)
The steps and any description are KEGG's general ones. This genome's genes are matched to them by orthology.
Class: Metabolism > Glycan biosynthesis and metabolism

[O-glycan biosynthesis, mannose type (core M3) (module M00872, partly present)]
(1) Dolichyl phosphate D-mannose + [Protein]-L-serine => (Man)1 (Ser/Thr)1. Dolichyl phosphate D-mannose + [Protein]-L-serine <=> Dolichyl phosphate + G13027 (R07620, EC 2.4.1.109). Catalysed by dolichyl-phosphate-mannose-protein mannosyltransferase: POMT1 (103069264), POMT2 (103089885).
(2) (Man)1 (Ser/Thr)1 => (GlcNAc)1 (Man)1 (Ser/Thr)1. Reaction R11407. No gene is listed for this step.
(3) (GlcNAc)1 (Man)1 (Ser/Thr)1 => O-mannose core M3. G13087 + UDP-N-acetyl-D-galactosamine <=> O-mannose core M3 + UDP (R12292, EC 2.4.1.313). Catalysed by beta-1,3-N-acetylgalactosaminyltransferase 2: B3GALNT2 (103083400).
(4) O-mannose core M3 => Phospho-core M3. O-mannose core M3 + ATP <=> Phospho-core M3 + ADP (R12293, EC 2.7.1.183). Catalysed by glycoprotein-mannosyl O6-kinase: POMK (103085701).
(5) New starting compound: CTP + D-Ribitol 5-phosphate => CDP-ribitol. CTP + D-Ribitol 5-phosphate <=> Diphosphate + CDP-ribitol (R02921, EC 2.7.7.40). Catalysed by D-ribitol-5-phosphate cytidylyltransferase: CRPPA (103089501).
(6) CDP-ribitol + Phospho-core M3 => (GalNAc)1 (GlcNAc)1 (Man)1 (Rib-ol)1 (P)2 (Ser/Thr)1. Phospho-core M3 + CDP-ribitol <=> G13093 + CMP (R12294, EC 2.7.8.-). Catalysed by fukutin: FKTN (103076302).
(7) (GalNAc)1 (GlcNAc)1 (Man)1 (Rib-ol)1 (P)2 (Ser/Thr)1 => (GalNAc)1 (GlcNAc)1 (Man)1 (Rib-ol)2 (P)3 (Ser/Thr)1. G13093 + CDP-ribitol <=> G13094 + CMP (R12295, EC 2.7.8.-). Catalysed by fukutin-related protein: FKRP (103090150).
(8) (GalNAc)1 (GlcNAc)1 (Man)1 (Rib-ol)2 (P)3 (Ser/Thr)1 => (GalNAc)1 (GlcNAc)1 (Man)1 (Rib-ol)2 (Xyl)1 (P)3 (Ser/Thr)1. UDP-D-xylose + G13094 <=> UDP + G13095 (R12244, EC 2.4.2.61). Catalysed by alpha-dystroglycan beta1,4-xylosyltransferase: RXYLT1 (103083549).
(9) (GalNAc)1 (GlcNAc)1 (Man)1 (Rib-ol)2 (Xyl)1 (P)3 (Ser/Thr)1 => (GalNAc)1 (GlcA)1 (GlcNAc)1 (Man)1 (Rib-ol)2 (Xyl)1 (P)3 (Ser/Thr)1. G13095 + UDP-D-glucuronate <=> G13096 + UDP (R12296, EC 2.4.1.-). Catalysed by beta-1,4-glucuronyltransferase 1: B4GAT1 (103077012).
(10) (GalNAc)1 (GlcA)1 (GlcNAc)1 (Man)1 (Rib-ol)2 (Xyl)1 (P)3 (Ser/Thr)1 => (GalNAc)1 (GlcA)1 (GlcNAc)1 (Man)1 (Rib-ol)2 (Xyl)2 (P)3 (Ser/Thr)1. G13096 + UDP-D-xylose <=> G13097 + UDP (R12297, EC 2.4.2.-). Catalysed by glycosyltransferase-like protein LARGE: LARGE1 (103077602), LARGE2 (103079304).
(11) (GalNAc)1 (GlcA)1 (GlcNAc)1 (Man)1 (Rib-ol)2 (Xyl)2 (P)3 (Ser/Thr)1 => (GalNAc)1 (GlcA)2 (GlcNAc)1 (Man)1 (Rib-ol)2 (Xyl)2 (P)3 (Ser/Thr)1. G13097 + UDP-D-glucuronate <=> G13098 + UDP (R12298, EC 2.4.1.-). Catalysed by glycosyltransferase-like protein LARGE: LARGE1, LARGE2.

[Further reactions]
- (Man)1 (Ser/Thr)1 => (GlcNAc)1 (Man)1 (Ser/Thr)1. UDP-N-acetyl-D-glucosamine + G13027 <=> UDP + G13026 (R07619, EC 2.4.1.-). Catalysed by beta-1,2-N-acetylglucosaminyltransferase: POMGNT1 (103090858).
- (GlcNAc)1 (Man)1 (Ser/Thr)1 => (GlcNAc)2 (Man)1 (Ser/Thr)1. UDP-N-acetyl-D-glucosamine + G13026 <=> UDP + G13028 (R07621, EC 2.4.1.-). Catalysed by mannosyl alpha-1,6-glycoprotein beta-1,6-N-acetyl-glucosaminyltransferase, isozyme B: MGAT5B (103090911).

[Other genes on the map]
- B3GAT1 (103085675): LOW QUALITY PROTEIN: galactosylgalactosylxylosylprotein 3-beta-glucuronosyltransferase 1 [K00735; EC 2.4.1.135]
- ST3GAL3 (103083644): CMP-N-acetylneuraminate-beta-1,4-galactoside alpha-2,3-sialyltransferase isoform X1 [K00781; EC 2.4.3.6]
- FUT9 (103076056): alpha-(1,3)-fucosyltransferase 9 isoform X1 [K03663; EC 2.4.1.152]
- FUT4 (103080362): galactoside alpha-1,3-fucosyltransferase 4 [K07632; EC 2.4.1.-]
- B4GALT1 (103086401): beta-1,4-galactosyltransferase 1 isoform X1 [K07966; EC 2.4.1.22, 2.4.1.90, 2.4.1.38, 2.4.1.-]
- B4GALT2 (103086978): beta-1,4-galactosyltransferase 2 [K07967; EC 2.4.1.22, 2.4.1.90, 2.4.1.38, 2.4.1.-]
- B4GALT3 (103083911): beta-1,4-galactosyltransferase 3 isoform X1 [K07968; EC 2.4.1.90, 2.4.1.38, 2.4.1.-]
- CHST10 (103084193): carbohydrate 3-sulfotransferase 10 [K09674; EC 2.8.2.-]
- B3GAT2 (103090698): galactosylgalactosylxylosylprotein 3-beta-glucuronosyltransferase 2 [K10157; EC 2.4.1.135]
